# ABC transporters - Neisseria zoodegmatis
KEGG pathway nzo02010
Organism: Neisseria zoodegmatis (Prokaryotes > Bacteria > Betaproteobacteria > Neisseria)
The steps and any description are KEGG's general ones. This genome's genes are matched to them by orthology.
Class: Environmental Information Processing > Membrane transport

[Interactions and regulation (reference wiring, genes placed by orthology)]
- Sulfate/Thiosulfate is linked to the complex of cysA + cysW + cysU (relation type not given).
- Capsular polysaccharide is linked to the complex of ctrC + ctrD + ctrB (relation type not given).
- Thiamine is linked to the complex of fbpC_1 + potB (relation type not given).
- Fe3+ is linked to the complex of fbpC_2 + fbpB + SAMEA4504057_2211 [afuA] (relation type not given).
- Molybdate is linked to the complex of potA_1 + modB + modA (relation type not given).
- L-Cystine is linked to the complex of tcyC + tcyB (relation type not given).
- Lipoprotein is linked to the complex of lolD + lolE (relation type not given).
- Putrescine is linked to the complex of ydcV + potA_2 + potH (relation type not given).
- Lipopolysaccharide is linked to the complex of lptB + lptG + lptF (relation type not given).
- Betaine/Choline/L-Proline is linked to proW (relation type not given).
- D-Methionine is linked to the complex of metN + metP + gna1946 (relation type not given).
- Oligopeptide is linked to the complex of gsiA_1 + gsiA_2 + oppC + oppB + oppA_1/oppA_2 (relation type not given).
- Phospholipid is linked to the complex of mlaE + mlaC_1/mlaC_2 + mlaD (relation type not given).
- Fe2+/Manganese is linked to the complex of yusV + mntB_2 + mntB_1 (relation type not given).

[Genes]
- proW (SAMEA4504057_0723): glycine betaine/proline transport system permease protein [K02001, K02002]
- fbpC_2 (SAMEA4504057_2209): iron-uptake permease ATP-binding protein [K02010; EC 7.2.2.7]
- fbpB (SAMEA4504057_2210): iron(III) transport system permease protein [K02011]
- SAMEA4504057_2211: ABC transporter periplasmic binding protein, iron related [K02012]
- potA_1 (SAMEA4504057_1073): ABC transporter ATP-binding protein, amino acid [K02017; EC 7.3.2.5]
- modB (SAMEA4504057_1072): molybdate transport system permease protein [K02018]
- modA (SAMEA4504057_1071): molybdate transport system substrate-binding protein [K02020]
- cysA (SAMEA4504057_1092): ABC transporter ATP-binding protein [K02045; EC 7.3.2.3]
- cysU (SAMEA4504057_1094): sulfate/thiosulfate transport system permease protein [K02046]
- cysW (SAMEA4504057_1093): sulfate/thiosulfate transport system permease protein [K02047]
- fbpC_1 (SAMEA4504057_0127): ABC transporter ATP-binding protein [K02062; EC 7.6.2.15]
- potB (SAMEA4504057_0126): thiamine transport system permease protein [K02063]
- mlaE (SAMEA4504057_0641): phospholipid/cholesterol/gamma-HCH transport system permease protein [K02066]
- mlaD (SAMEA4504057_0640): phospholipid/cholesterol/gamma-HCH transport system substrate-binding protein [K02067]
- metN (SAMEA4504057_0912): D-methionine transport system ATP-binding protein [K02071]
- metP (SAMEA4504057_0913): D-methionine transport system permease protein [K02072]
- gna1946 (SAMEA4504057_0914): D-methionine transport system substrate-binding protein [K02073]
- yddA (SAMEA4504057_1098): vitamin B12/bleomycin/antimicrobial peptide transport system ATP-binding/permease protein [K02471]
- macB (SAMEA4504057_1969): macrolide transport system ATP-binding/permease protein [K05685; EC 7.6.2.-]
- lptB (SAMEA4504057_0600): putative ABC transporter ATP-binding protein [K06861; EC 7.5.2.5]
- lptF (SAMEA4504057_1345): lipopolysaccharide export system permease protein [K07091]
- mlaC_1 (SAMEA4504057_0639): phospholipid transport system substrate-binding protein [K07323]
- mlaC_2 (SAMEA4504057_1398): phospholipid transport system substrate-binding protein [K07323]
- ctrC (SAMEA4504057_2339): capsular polysaccharide transport system permease protein [K09688]
- ctrD (SAMEA4504057_2338): capsule polysaccharide export ATP-binding protein [K09689; EC 7.6.2.12]
- lolE (SAMEA4504057_1133): lipoprotein-releasing system permease protein [K09808]
- lolD (SAMEA4504057_1134): lipoprotein-releasing system ATP-binding protein [K09810; EC 7.6.2.-]
- ftsX (SAMEA4504057_0201): cell division transport system permease protein [K09811]
- ftsE (SAMEA4504057_0200): cell division transport system ATP-binding protein [K09812]
- tcyB (SAMEA4504057_1881): L-cystine transport system permease protein [K10009]
- tcyC (SAMEA4504057_1882): ABC transporter ATP-binding protein, amino acid [K10010; EC 7.4.2.1]
- ctrB (SAMEA4504057_2340): capsular polysaccharide transport system permease protein [K10107]
- gsiA_1 (SAMEA4504057_0409): oligopeptide transport system ATP-binding protein [K10823]
- ydcV (SAMEA4504057_2073): putrescine transport system permease protein [K11074]
- potH (SAMEA4504057_2074): putrescine transport system permease protein [K11075]
- potA_2 (SAMEA4504057_2075): ABC transporter ATP-binding protein, polyamine [K11076; EC 7.6.2.16]
- msbA (SAMEA4504057_1160): putative ABC transporter ATP-binding protein [K11085; EC 7.5.2.6]
- mntB_1 (SAMEA4504057_0627): manganese/iron transport system permease protein [K11605]
- mntB_2 (SAMEA4504057_0628): manganese/iron transport system permease protein [K11606]
- yusV (SAMEA4504057_0626): manganese/iron transport system ATP-binding protein [K11607]
- lptG (SAMEA4504057_1346): lipopolysaccharide export system permease protein [K11720]
- apxIB (SAMEA4504057_2003): ATP-binding cassette, subfamily C, bacterial LapB [K12541]
- appA (SAMEA4504057_0576): microcin C transport system substrate-binding protein [K13893]
- yejB (SAMEA4504057_1645): microcin C transport system permease protein [K13894]
- yejE (SAMEA4504057_1643): microcin C transport system permease protein [K13895]
- gsiA_3 (SAMEA4504057_1642): microcin C transport system ATP-binding protein [K13896]
- oppA_1 (SAMEA4504057_0413): oligopeptide transport system substrate-binding protein [K15580]
- oppA_2 (SAMEA4504057_2333): oligopeptide transport system substrate-binding protein [K15580]
- oppB (SAMEA4504057_0412): oligopeptide transport system permease protein [K15581]
- oppC (SAMEA4504057_0411): oligopeptide transport system permease protein [K15582]
- gsiA_2 (SAMEA4504057_0410): oligopeptide transport system ATP-binding protein [K15583]
- SAMEA4504057_0248: ABC transporter ATP-binding protein [K18893]
